One subsystem of Gut microbiome atlas model msp_0487, a genome-scale metabolic model of unclassified Clostridiales 5 (metagenomic species pangenome msp_0487): 3 reactions.
The model file names no subsystems; reactions are grouped by the subsystem or pathway that their identifiers have in BiGG, VMH, KEGG or MetaCyc, so a group may be only a fragment of its pathway.

1. Tetrahydrofolate:L-glutamate gamma-ligase (ADP-forming), EC 6.3.2.17
   ATP + L-Glutamate + Tetrahydrofolate => ADP + Phosphate + H+ + THF-L-glutamate  (cytosol)

2. 7,8-dihydropteroate:L-glutamate ligase (ADP-forming), EC 6.3.2.12, 6.3.2.17
   ATP + L-Glutamate + Dihydropteroate => ADP + Phosphate + H+ + Dihydrofolate  (cytosol)

3. 2-Amino-4-hydroxy-6-(erythro-1,2,3-trihydroxypropyl), EC 3.1.3.1
   3 H2O + 7,8-Dihydroneopterin 3'-triphosphate => 3 Phosphate + 3 H+ + Dihydroneopterin  (cytosol)

Subsystem: Folate biosynthesis